Phenylalanine, tyrosine and tryptophan biosynthesis - Halomonas elongata
KEGG pathway hel00400
Organism: Halomonas elongata (Prokaryotes > Bacteria > other Gammaproteobacteria > Halomonas)
The steps and any description are KEGG's general ones. This genome's genes are matched to them by orthology.
Class: Metabolism > Amino acid metabolism

## Shikimate pathway, phosphoenolpyruvate + erythrose-4P => chorismate (module M00022, complete in this genome)
(1) Phosphoenolpyruvate + D-Erythrose 4-phosphate => 2-Dehydro-3-deoxy-D-arabino-heptonate 7-phosphate. Phosphoenolpyruvate + D-Erythrose 4-phosphate + H2O <=> 2-Dehydro-3-deoxy-D-arabino-heptonate 7-phosphate + Orthophosphate (R01826, EC 2.5.1.54). Catalysed by 3-deoxy-7-phosphoheptulonate synthase: aroF2 (HELO_3781), aroF1 (HELO_3030).
(2) 2-Dehydro-3-deoxy-D-arabino-heptonate 7-phosphate => 3-Dehydroquinate. 2-Dehydro-3-deoxy-D-arabino-heptonate 7-phosphate <=> 3-Dehydroquinate + Orthophosphate (R03083, EC 4.2.3.4). Catalysed by 3-dehydroquinate synthase: aroB (HELO_3754).
(3) 3-Dehydroquinate <=> 3-Dehydroshikimate. 3-Dehydroquinate <=> 3-Dehydroshikimate + H2O (R03084, EC 4.2.1.10). Catalysed by 3-dehydroquinate dehydratase II: aroQ (HELO_3975).
(4) 3-Dehydroshikimate <=> Shikimate. Shikimate + NADP+ <=> 3-Dehydroshikimate + NADPH + H+ (R02413, EC 1.1.1.25). Catalysed by shikimate dehydrogenase: aroE (HELO_1380).
(5) Shikimate => Shikimate 3-phosphate. ATP + Shikimate <=> ADP + Shikimate 3-phosphate (R02412, EC 2.7.1.71). Catalysed by shikimate kinase: aroK (HELO_3755).
(6) Shikimate 3-phosphate <=> 5-O-(1-Carboxyvinyl)-3-phosphoshikimate. Phosphoenolpyruvate + Shikimate 3-phosphate <=> Orthophosphate + 5-O-(1-Carboxyvinyl)-3-phosphoshikimate (R03460, EC 2.5.1.19). Catalysed by cyclohexadieny/prephenate dehydrogenase / 3-phosphoshikimate 1-carboxyvinyltransferase: aroA (HELO_2718).
(7) 5-O-(1-Carboxyvinyl)-3-phosphoshikimate => Chorismate. 5-O-(1-Carboxyvinyl)-3-phosphoshikimate <=> Chorismate + Orthophosphate (R01714, EC 4.2.3.5). Catalysed by chorismate synthase: aroC (HELO_3397).

## Tryptophan biosynthesis, chorismate => tryptophan (module M00023, complete in this genome)
(1) Chorismate => Anthranilate. Chorismate + Ammonia <=> Anthranilate + Pyruvate + H2O (R00985, EC 4.1.3.27). Catalysed by anthranilate synthase component I: trpE (HELO_3375); anthranilate synthase component II: trpG (HELO_3374). Alternatively: Chorismate + L-Glutamine <=> Anthranilate + Pyruvate + L-Glutamate (R00986, EC 4.1.3.27). Catalysed by anthranilate synthase component I: trpE; anthranilate synthase component II: trpG.
(2) Anthranilate <=> N-(5-Phospho-D-ribosyl)anthranilate. N-(5-Phospho-D-ribosyl)anthranilate + Diphosphate <=> Anthranilate + 5-Phospho-alpha-D-ribose 1-diphosphate (R01073, EC 2.4.2.18). Catalysed by anthranilate phosphoribosyltransferase: trpD (HELO_3373).
(3) N-(5-Phospho-D-ribosyl)anthranilate <=> 1-(2-Carboxyphenylamino)-1-deoxy-D-ribulose 5-phosphate (R03509, EC 5.3.1.24). Catalysed by phosphoribosylanthranilate isomerase: trpF (HELO_2237).
(4) 1-(2-Carboxyphenylamino)-1-deoxy-D-ribulose 5-phosphate <=> Indoleglycerol phosphate. 1-(2-Carboxyphenylamino)-1-deoxy-D-ribulose 5-phosphate <=> Indoleglycerol phosphate + CO2 + H2O (R03508, EC 4.1.1.48). Catalysed by indole-3-glycerol phosphate synthase: trpC (HELO_3372).
(5) Indoleglycerol phosphate <=> L-Tryptophan. L-Serine + Indoleglycerol phosphate <=> L-Tryptophan + D-Glyceraldehyde 3-phosphate + H2O (R02722, EC 4.2.1.20). Catalysed by tryptophan synthase alpha chain: trpA2 (HELO_2239), trpA1 (HELO_4327); tryptophan synthase beta chain: trpB2 (HELO_2238), trpB1 (HELO_4326).

## Tyrosine biosynthesis, chorismate => arogenate => tyrosine (module M00040, partly present)
(1) Chorismate <=> Prephenate (R01715, EC 5.4.99.5). Catalysed by chorismate mutase / prephenate dehydratase: pheA (HELO_2719).
(2) Prephenate => L-Arogenate. Reaction R01731. No gene is listed for this step.
(3) L-Arogenate => L-Tyrosine. L-Arogenate + NAD+ <=> L-Tyrosine + CO2 + NADH + H+ (R00732, EC 1.3.1.43). Catalysed by cyclohexadieny/prephenate dehydrogenase / 3-phosphoshikimate 1-carboxyvinyltransferase: aroA.

## Further reactions
* Prephenate => Phenylpyruvate. Prephenate <=> Phenylpyruvate + H2O + CO2 (R01373, EC 4.2.1.51). Catalysed by chorismate mutase / prephenate dehydratase: pheA.
* Phenylpyruvate <=> L-Phenylalanine. L-Phenylalanine + 2-Oxoglutarate <=> Phenylpyruvate + L-Glutamate (R00694, EC 2.6.1.1, 2.6.1.9). Catalysed by aspartate aminotransferase: phhC (HELO_2252); histidinol-phosphate aminotransferase: hisC (HELO_4109), HELO_2330.
* Prephenate <=> 3-(4-Hydroxyphenyl)pyruvate. Prephenate + NAD+ <=> 3-(4-Hydroxyphenyl)pyruvate + CO2 + NADH + H+ (R01728, EC 1.3.1.12). Catalysed by cyclohexadieny/prephenate dehydrogenase / 3-phosphoshikimate 1-carboxyvinyltransferase: aroA.
* 3-(4-Hydroxyphenyl)pyruvate <=> L-Tyrosine. L-Tyrosine + 2-Oxoglutarate <=> 3-(4-Hydroxyphenyl)pyruvate + L-Glutamate (R00734, EC 2.6.1.1, 2.6.1.9). Catalysed by aspartate aminotransferase: phhC; histidinol-phosphate aminotransferase: hisC, HELO_2330.
* L-Arogenate => L-Phenylalanine. L-Arogenate <=> L-Phenylalanine + H2O + CO2 (R00691, EC 4.2.1.51). Catalysed by chorismate mutase / prephenate dehydratase: pheA.
* Indoleglycerol phosphate <=> Indole. Indoleglycerol phosphate <=> Indole + D-Glyceraldehyde 3-phosphate (R02340, EC 4.2.1.20). Catalysed by tryptophan synthase alpha chain: trpA2, trpA1; tryptophan synthase beta chain: trpB2, trpB1.
* Indole => L-Tryptophan. L-Serine + Indole <=> L-Tryptophan + H2O (R00674, EC 4.2.1.20). Catalysed by tryptophan synthase alpha chain: trpA2, trpA1; tryptophan synthase beta chain: trpB2, trpB1.
* L-Phenylalanine => L-Tyrosine. Tetrahydrobiopterin + L-Phenylalanine + Oxygen <=> Dihydrobiopterin + L-Tyrosine + H2O (R01795, EC 1.14.16.1). Catalysed by phenylalanine-4-hydroxylase: phhA (HELO_2254).

## Modules complete in this genome
* Shikimate pathway, phosphoenolpyruvate + erythrose-4P => chorismate (M00022)
* Tryptophan biosynthesis, chorismate => tryptophan (M00023)
